Biotin biosynthesis in Rubripirellula reticaptiva

Class: Cofactor biosynthesis. Proteins placed by automatic annotation (unreviewed entries).

Sub-pathway: 7,8-diaminononanoate from 8-amino-7-oxononanoate (SAM route)
Step 1 of 1: adenosylmethionine--8-amino-7-oxononanoate transaminase (EC 2.6.1.62). Genes: bioK (Poly59_20650, A0A5C6F5G1)
  (8S)-8-amino-7-oxononanoate + S-adenosyl-L-methionine = S-adenosyl-4-methylsulfanyl-2-oxobutanoate + (7R,8S)-7,8-diammoniononanoate [RHEA:16861]

Sub-pathway: biotin from 7,8-diaminononanoate
Step 1 of 2: dethiobiotin synthase (EC 6.3.3.3). Genes: bioD1 (Poly59_17530, A0A5C6F4L5)
  (7R,8S)-7,8-diammoniononanoate + CO2 + ATP = (4R,5S)-dethiobiotin + ADP + phosphate + 3 H(+) [RHEA:15805]
  (7R,8S)-8-amino-7-(carboxyamino)nonanoate + ATP = (4R,5S)-dethiobiotin + ADP + phosphate + H(+) [RHEA:63684]
Step 2 of 2: biotin synthase (EC 2.8.1.6). Genes: bioB (Poly59_52680, A0A5C6EIW4)
  (4R,5S)-dethiobiotin + (sulfur carrier)-SH + 2 reduced [2Fe-2S]-[ferredoxin] + 2 S-adenosyl-L-methionine = (sulfur carrier)-H + biotin + 2 5'-deoxyadenosine + 2 L-methionine + 2 oxidized [2Fe-2S]-[ferredoxin] [RHEA:22060]
